Organism: Aegilops tauschii
Source: MapMan bin assignment (PLAZA 5.0)

Genes assigned to this bin (25):
AET1Gv20695000, AET1Gv20732500, AET1Gv21005500, AET2Gv20419500, AET2Gv20475200, AET2Gv20543900, AET2Gv20559700, AET2Gv21005900, AET3Gv20552100, AET3Gv20757500, AET3Gv20790300, AET4Gv20052300, AET4Gv20230000, AET4Gv20269100, AET4Gv20762200, AET5Gv20280500, AET5Gv20286200, AET5Gv20309600, AET5Gv20364900, AET5Gv20993100, AET5Gv21075800, AET6Gv20214100, AET6Gv20671200, AET6Gv21013400, AET7Gv20654000

MapMan bin: Protein modification > phosphorylation > CAMK protein kinase superfamily > protein kinase (CDPK)
Identifier: 18.4.5.4
Parent bin: Protein modification > phosphorylation > CAMK protein kinase superfamily
